One subsystem of EMBL GEMs Methyloceanibacter caenitepidi Gela4, a genome-scale metabolic model of Methyloceanibacter caenitepidi Gela4: 30 reactions and 23 genes.
The model file names no subsystems; reactions are grouped by the subsystem or pathway that their identifiers have in BiGG, VMH, KEGG or MetaCyc, so a group may be only a fragment of its pathway.

1. Acetylornithine deacetylase, EC 3.5.1.16
   N2-Acetyl-L-ornithine + H2O => Acetate + Ornithine  (cytosol)
   Genes: WP_045364850.1

2. Ornithine carbamoyltransferase, EC 2.1.3.3
   Carbamoyl phosphate + Ornithine <=> L-Citrulline + H+ + Phosphate  (cytosol)
   Genes: WP_082025452.1

3. Argininosuccinate synthase, EC 6.3.4.5
   L-Aspartate + ATP + L-Citrulline => AMP + N(omega)-(L-Arginino)succinate + H+ + Diphosphate  (cytosol)
   Genes: WP_045363717.1

4. Argininosuccinate lyase, EC 4.3.2.1
   N(omega)-(L-Arginino)succinate <=> L-Arginine + Fumarate  (cytosol)
   Genes: WP_045363210.1

5. Ornithine Decarboxylase, EC 4.1.1.17
   H+ + Ornithine => CO2 + Putrescine  (cytosol)
   Genes: WP_045367946.1

6. Putrescine Transaminase, EC 2.6.1.82
   2-Oxoglutarate + Putrescine => 4-Aminobutanal + L-Glutamate  (cytosol)

7. N-acetylglutamate synthase, EC 2.3.1.1
   Acetyl-CoA + L-Glutamate => N-Acetyl-L-glutamate + CoA + H+  (cytosol)
   Genes: WP_045368972.1

8. Acetylglutamate kinase, EC 2.7.2.8
   N-Acetyl-L-glutamate + ATP => N-Acetyl-L-glutamyl 5-phosphate + ADP  (cytosol)
   Genes: WP_082025762.1

9. N-acetyl-g-glutamyl-phosphate reductase, EC 1.2.1.38
   N-Acetyl-L-glutamate 5-semialdehyde + NADP+ + Phosphate <=> N-Acetyl-L-glutamyl 5-phosphate + H+ + NADPH  (cytosol)

10. Acetylornithine transaminase, EC 2.6.1.11
   N2-Acetyl-L-ornithine + 2-Oxoglutarate <=> N-Acetyl-L-glutamate 5-semialdehyde + L-Glutamate  (cytosol)
   Genes: WP_045364844.1

11. N-acetylornithine deacetylase
   N-Acetyl-L-glutamate 5-semialdehyde + H2O => Acetate + L-Glutamate 5-semialdehyde  (cytosol)
   Genes: WP_045364850.1

12. L-glutamate 5-semialdehyde dehydratase (spontaneous)
   L-Glutamate 5-semialdehyde => 1-Pyrroline-5-carboxylate + H+ + H2O  (cytosol)
   Genes: none (spontaneous)

13. 1-pyrroline-5-carboxylate dehydrogenase, EC 1.5.1.12
   1-Pyrroline-5-carboxylate + 2 H2O + NAD+ => L-Glutamate + H+ + NADH  (cytosol)
   Genes: WP_082025623.1

14. Glutamate 5-kinase, EC 2.7.2.11
   ATP + L-Glutamate => ADP + L-Glutamate 5-phosphate  (cytosol)
   Genes: WP_052464732.1

15. Glutamate-5-semialdehyde dehydrogenase, EC 1.2.1.41
   L-Glutamate 5-phosphate + H+ + NADPH => L-Glutamate 5-semialdehyde + NADP+ + Phosphate  (cytosol)
   Genes: WP_045369125.1

16. 2-keto-4-methylthiobutyrate transamination, EC 2.6.1.5, 2.6.1.57
   L-Glutamate + 2-keto-4-methylthiobutyrate => 2-Oxoglutarate + L-Methionine  (cytosol)
   Genes: WP_045366465.1

17. 4-aminobutyrate transaminase, EC 2.6.1.19
   4-Aminobutanoate + 2-Oxoglutarate => L-Glutamate + Succinic semialdehyde  (cytosol)
   Genes: WP_045364844.1

18. Succinate-semialdehyde dehydrogenase (NAD), EC 1.2.1.24
   H2O + NAD+ + Succinic semialdehyde => 2 H+ + NADH + Succinate  (cytosol)
   Genes: WP_045367891.1

19. Succinate-semialdehyde dehydrogenase (NADP), EC 1.2.1.79
   H2O + NADP+ + Succinic semialdehyde => 2 H+ + NADPH + Succinate  (cytosol)
   Genes: WP_045367891.1

20. Ornithine transaminase, EC 2.6.1.13
   2-Oxoglutarate + Ornithine => L-Glutamate + L-Glutamate 5-semialdehyde  (cytosol)
   Genes: WP_045364844.1

21. Pyrroline-5-carboxylate reductase, EC 1.5.1.2
   1-Pyrroline-5-carboxylate + 2 H+ + NADPH => NADP+ + L-Proline  (cytosol)
   Genes: WP_045368164.1

22. Proline dehydrogenase, EC 1.5.99.8
   FAD + L-Proline => 1-Pyrroline-5-carboxylate + FADH2 + H+  (cytosol)
   Genes: WP_082025623.1

23. Spermidine synthase, EC 2.5.1.16
   S-Adenosylmethioninamine + Putrescine => 5-Methylthioadenosine + H+ + Spermidine  (cytosol)
   Genes: WP_045364514.1

24. 5  methylthioadenosine phosphorylase, EC 2.4.2.28
   5-Methylthioadenosine + Phosphate => Adenine + 5-Methylthio-5-deoxy-D-ribose 1-phosphate  (cytosol)
   Genes: WP_045368196.1

25. 5-methylthioribose-1-phosphate isomerase, EC 5.3.1.23
   5-Methylthio-5-deoxy-D-ribose 1-phosphate <=> 5-Methylthio-5-deoxy-D-ribulose 1-phosphate  (cytosol)
   Genes: WP_045368193.1

26. 5-Methylthio-5-deoxy-D-ribulose 1-phosphate dehydratase, EC 4.2.1.109
   5-Methylthio-5-deoxy-D-ribulose 1-phosphate => H2O + 2,3-diketo-5-methylthio-1-phosphopentane  (cytosol)

27. 2,3-diketo-5-methylthio-1-phosphopentane degradation reaction
   3 H2O + 2 NAD+ + 2,3-diketo-5-methylthio-1-phosphopentane => Formate + 4 H+ + 2 NADH + Phosphate + 2-keto-4-methylthiobutyrate  (cytosol)

28. Adenosylmethionine decarboxylase, EC 4.1.1.50
   S-Adenosyl-L-methionine + H+ => S-Adenosylmethioninamine + CO2  (cytosol)
   Genes: WP_045364511.1

29. Aminopeptidase (pro-gly)
   H2O + L-Prolinylglycine => Glycine + L-Proline  (cytosol)
   Genes: WP_045367980.1 or WP_045369354.1 or WP_082025616.1

30. Carbamoyl-phosphate synthase (glutamine-hydrolysing), EC 6.3.5.5
   2 ATP + L-Glutamine + H2O + Bicarbonate => 2 ADP + Carbamoyl phosphate + L-Glutamate + 2 H+ + Phosphate  (cytosol)
   Genes: WP_082025534.1 or (WP_045365892.1 and WP_082025534.1)

Subsystem: Arginine and proline metabolism